Organism: Sulfitobacter donghicola DSW-25 = KCTC 12864 = JCM 14565. Proteins placed by automatic annotation (unreviewed entries).

Sub-pathway: isopentenyl diphosphate from 1-deoxy-D-xylulose 5-phosphate
Step 1 of 6: 1-deoxy-D-xylulose-5-phosphate reductoisomerase (EC 1.1.1.267). Genes: dxr (DSW25_14785, A0A073IF17)
  2-C-methyl-D-erythritol 4-phosphate + NADP(+) = 1-deoxy-D-xylulose 5-phosphate + NADPH + H(+) [RHEA:13717]
Step 3 of 6: 4-(cytidine 5'-diphospho)-2-C-methyl-D-erythritol kinase (EC 2.7.1.148). Genes: ispE (DSW25_14165, A0A073ITQ4)
  4-CDP-2-C-methyl-D-erythritol + ATP = 4-CDP-2-C-methyl-D-erythritol 2-phosphate + ADP + H(+) [RHEA:18437]
Step 4 of 6: 2-C-methyl-D-erythritol 2,4-cyclodiphosphate synthase (EC 4.6.1.12); 2-C-methyl-D-erythritol 4-phosphate cytidylyltransferase (EC 2.7.7.60). Genes: ispDF (DSW25_15040, A0A073IFY9)
  4-CDP-2-C-methyl-D-erythritol 2-phosphate = 2-C-methyl-D-erythritol 2,4-cyclic diphosphate + CMP [RHEA:23864]
  2-C-methyl-D-erythritol 4-phosphate + CTP + H(+) = 4-CDP-2-C-methyl-D-erythritol + diphosphate [RHEA:13429]
Step 5 of 6: (E)-4-hydroxy-3-methylbut-2-enyl-diphosphate synthase (flavodoxin) (EC 1.17.7.3). Genes: ispG (DSW25_07480, A0A073IIA9)
  (2E)-4-hydroxy-3-methylbut-2-enyl diphosphate + oxidized [flavodoxin] + H2O + 2 H(+) = 2-C-methyl-D-erythritol 2,4-cyclic diphosphate + reduced [flavodoxin] [RHEA:43604]
Step 6 of 6: 4-hydroxy-3-methylbut-2-enyl diphosphate reductase (EC 1.17.7.4). Genes: ispH (DSW25_03630, A0A073J030)
  isopentenyl diphosphate + 2 oxidized [2Fe-2S]-[ferredoxin] + H2O = (2E)-4-hydroxy-3-methylbut-2-enyl diphosphate + 2 reduced [2Fe-2S]-[ferredoxin] + 2 H(+) [RHEA:24488]
  dimethylallyl diphosphate + 2 oxidized [2Fe-2S]-[ferredoxin] + H2O = (2E)-4-hydroxy-3-methylbut-2-enyl diphosphate + 2 reduced [2Fe-2S]-[ferredoxin] + 2 H(+) [RHEA:24825]

Pathway: isopentenyl diphosphate biosynthesis via DXP pathway (isoprenoid biosynthesis) in Sulfitobacter donghicola DSW-25 = KCTC 12864 = JCM 14565.
